A KEGG organism pathway
Organism: Vibrio iocasae (Prokaryotes > Bacteria > other Gammaproteobacteria > Vibrio)
Projected from a reference pathway through KEGG orthologs, so not all of it need apply to this organism.
Only part of this genome's gene assignments is listed here.

## Reactions
- Cyclohexane-1-carboxylate => trans-4-Hydroxycyclohexanecarboxylate. Cyclohexane-1-carboxylate + 2 Reduced ferredoxin + Oxygen + 2 H+ <=> trans-4-Hydroxycyclohexanecarboxylate + 2 Oxidized ferredoxin + H2O (R13327, EC 1.14.15.40). Catalysed by ferredoxin, 2Fe-2S: fdx (SNR28_12400).
- 3-Oxoadipyl-CoA => Succinyl-CoA + Acetyl-CoA. Succinyl-CoA + Acetyl-CoA <=> CoA + 3-Oxoadipyl-CoA (R00829, EC 2.3.1.16). Catalysed by acetyl-CoA acyltransferase: fadA (SNR28_09575), fadI (SNR28_21715).
- 3-Hydroxypimeloyl-CoA => 3-Oxopimeloyl-CoA. 3-Hydroxypimeloyl-CoA + NAD+ <=> 3-Oxopimeloyl-CoA + NADH + H+ (R05305, EC 1.1.1.35). Catalysed by 3-hydroxyacyl-CoA dehydrogenase / enoyl-CoA hydratase / 3-hydroxybutyryl-CoA epimerase: fadJ (SNR28_21710); 3-hydroxyacyl-CoA dehydrogenase / enoyl-CoA hydratase / 3-hydroxybutyryl-CoA epimerase / enoyl-CoA isomerase: fadB (SNR28_09580).
- 3-Oxopimeloyl-CoA => Glutaryl-CoA. 3-Oxopimeloyl-CoA + CoA <=> Glutaryl-CoA + Acetyl-CoA (R05586, EC 2.3.1.16). Catalysed by acetyl-CoA acyltransferase: fadA, fadI.
- Crotonoyl-CoA => (S)-3-Hydroxybutanoyl-CoA. (S)-3-Hydroxybutanoyl-CoA <=> Crotonoyl-CoA + H2O (R03026, EC 4.2.1.17). Catalysed by 3-hydroxyacyl-CoA dehydrogenase / enoyl-CoA hydratase / 3-hydroxybutyryl-CoA epimerase: fadJ; 3-hydroxyacyl-CoA dehydrogenase / enoyl-CoA hydratase / 3-hydroxybutyryl-CoA epimerase / enoyl-CoA isomerase: fadB.
- Acetoacetyl-CoA => Acetyl-CoA. 2 Acetyl-CoA <=> CoA + Acetoacetyl-CoA (R00238, EC 2.3.1.16). Catalysed by acetyl-CoA acyltransferase: fadA, fadI.

The pathway described above: Benzoate degradation - Vibrio iocasae
KEGG pathway vic00362
Class: Metabolism > Xenobiotics biodegradation and metabolism
